UDP-N-acetyl-alpha-D-glucosamine biosynthesis in Stenotrophomonas ginsengisoli

Class: Nucleotide-sugar biosynthesis. Proteins placed by automatic annotation (unreviewed entries).

Sub-pathway: UDP-N-acetyl-alpha-D-glucosamine from N-acetyl-alpha-D-glucosamine 1-phosphate
Step 1 of 1: UDP-N-acetylglucosamine diphosphorylase (EC 2.7.7.23); glucosamine-1-phosphate N-acetyltransferase (EC 2.3.1.157). Genes: glmU (ABB30_04465, A0A0R0DK06)
  N-acetyl-alpha-D-glucosamine 1-phosphate + UTP + H(+) = UDP-N-acetyl-alpha-D-glucosamine + diphosphate [RHEA:13509]
  alpha-D-glucosamine 1-phosphate + acetyl-CoA = N-acetyl-alpha-D-glucosamine 1-phosphate + CoA + H(+) [RHEA:13725]
